# Med1
Organism: Mus musculus (translated from human by orthology)
Modification: phosphorylation
Evidence: text mining, prediction, high-throughput screens or automatic expansion of pathway diagrams; not curated as such by hand; the effect may be indirect
Protein name: Mediator of RNA polymerase II transcription subunit 1

Proteins and sites reported downstream:
1. Mapt: Ser491 [Sparser; PMID 11696419]